# Taurine and hypotaurine metabolism - Carnobacterium antarcticum
KEGG pathway carc00430
Organism: Carnobacterium antarcticum (Prokaryotes > Bacteria > Bacilli > Carnobacterium)
The steps and any description are KEGG's general ones. This genome's genes are matched to them by orthology.
Class: Metabolism > Metabolism of other amino acids

[Phosphate acetyltransferase-acetate kinase pathway, acetyl-CoA => acetate (module M00579, complete in this genome)]
Step 1: Acetyl-CoA <=> Acetyl phosphate. Acetyl-CoA + Orthophosphate <=> CoA + Acetyl phosphate (R00230, EC 2.3.1.8). Catalysed by phosphate acetyltransferase: NY10_1314.
Step 2: Acetyl phosphate <=> Acetate. ATP + Acetate <=> ADP + Acetyl phosphate (R00315, EC 2.7.2.1). Catalysed by acetate kinase: NY10_225.

[Further reactions]
Taurine => 5-L-Glutamyl-taurine. (5-L-Glutamyl)-peptide + Taurine <=> Peptide + 5-L-Glutamyl-taurine (R01687, EC 2.3.2.2). Catalysed by gamma-glutamyltranspeptidase / glutathione hydrolase: NY10_2082.
L-Alanine <=> Pyruvate. L-Alanine + NAD+ + H2O <=> Pyruvate + Ammonia + NADH + H+ (R00396, EC 1.4.1.1). Catalysed by alanine dehydrogenase: NY10_2188.

[Modules complete in this genome]
Phosphate acetyltransferase-acetate kinase pathway, acetyl-CoA => acetate (M00579)
